Organism: Parapedobacter luteus. Proteins placed by automatic annotation (unreviewed entries).

Sub-pathway: 5-amino-1-(5-phospho-D-ribosyl)imidazole from N(2)-formyl-N(1)-(5-phospho-D-ribosyl)glycinamide
Step 1 of 2: phosphoribosylformylglycinamidine synthase (EC 6.3.5.3). Genes: purS (SAMN05660226_01552, A0A1T5BKP1), purL (SAMN05660226_03919, A0A1T5FDV9)
  N(2)-formyl-N(1)-(5-phospho-beta-D-ribosyl)glycinamide + L-glutamine + ATP + H2O = 2-formamido-N(1)-(5-O-phospho-beta-D-ribosyl)acetamidine + L-glutamate + ADP + phosphate + H(+) [RHEA:17129]
Step 1 of 2: phosphoribosylformylglycinamidine synthase (EC 6.3.5.3); glutaminase (EC 3.5.1.2). Genes: purQ (SAMN05660226_02856, A0A1T5DMU2)
  N(2)-formyl-N(1)-(5-phospho-beta-D-ribosyl)glycinamide + L-glutamine + ATP + H2O = 2-formamido-N(1)-(5-O-phospho-beta-D-ribosyl)acetamidine + L-glutamate + ADP + phosphate + H(+) [RHEA:17129]
  L-glutamine + H2O = L-glutamate + NH4(+) [RHEA:15889]
Step 2 of 2: phosphoribosylformylglycinamidine cyclo-ligase (EC 6.3.3.1). Genes: SAMN05660226_01934 (A0A1T5C7N9)
  2-formamido-N(1)-(5-O-phospho-beta-D-ribosyl)acetamidine + ATP = 5-amino-1-(5-phospho-beta-D-ribosyl)imidazole + ADP + phosphate + H(+) [RHEA:23032]

Sub-pathway: 5-amino-1-(5-phospho-D-ribosyl)imidazole-4-carboxylate from 5-amino-1-(5-phospho-D-ribosyl)imidazole (N5-CAIR route)
Step 1 of 2: 5-(carboxyamino)imidazole ribonucleotide synthase (EC 6.3.4.18). Genes: purK (SAMN05660226_03378, A0A1T5EKP0)
  5-amino-1-(5-phospho-beta-D-ribosyl)imidazole + hydrogencarbonate + ATP = 5-carboxyamino-1-(5-phospho-D-ribosyl)imidazole + ADP + phosphate + 2 H(+) [RHEA:19317]
Step 2 of 2: 5-(carboxyamino)imidazole ribonucleotide mutase (EC 5.4.99.18). Genes: purE (SAMN05660226_03377, A0A1T5EKN1)
  5-carboxyamino-1-(5-phospho-D-ribosyl)imidazole + H(+) = 5-amino-1-(5-phospho-D-ribosyl)imidazole-4-carboxylate [RHEA:13193]

Sub-pathway: 5-amino-1-(5-phospho-D-ribosyl)imidazole-4-carboxamide from 5-amino-1-(5-phospho-D-ribosyl)imidazole-4-carboxylate
Step 1 of 2: phosphoribosylaminoimidazolesuccinocarboxamide synthase (EC 6.3.2.6). Genes: SAMN05660226_02880 (A0A1T5DQ34)
  5-amino-1-(5-phospho-D-ribosyl)imidazole-4-carboxylate + L-aspartate + ATP = (2S)-2-[5-amino-1-(5-phospho-beta-D-ribosyl)imidazole-4-carboxamido]succinate + ADP + phosphate + 2 H(+) [RHEA:22628]
Step 2 of 2: adenylosuccinate lyase (EC 4.3.2.2). Genes: SAMN05660226_03577 (A0A1T5EUS8)
  N(6)-(1,2-dicarboxyethyl)-AMP = fumarate + AMP [RHEA:16853]
  (2S)-2-[5-amino-1-(5-phospho-beta-D-ribosyl)imidazole-4-carboxamido]succinate = 5-amino-1-(5-phospho-beta-D-ribosyl)imidazole-4-carboxamide + fumarate [RHEA:23920]

Sub-pathway: IMP from 5-formamido-1-(5-phospho-D-ribosyl)imidazole-4-carboxamide
Step 1 of 1: IMP cyclohydrolase (EC 3.5.4.10); phosphoribosylaminoimidazolecarboxamide formyltransferase (EC 2.1.2.3). Genes: purH (SAMN05660226_01173, A0A1T5AYK6)
  IMP + H2O = 5-formamido-1-(5-phospho-D-ribosyl)imidazole-4-carboxamide [RHEA:18445]
  (6R)-10-formyltetrahydrofolate + 5-amino-1-(5-phospho-beta-D-ribosyl)imidazole-4-carboxamide = 5-formamido-1-(5-phospho-D-ribosyl)imidazole-4-carboxamide + (6S)-5,6,7,8-tetrahydrofolate [RHEA:22192]

Sub-pathway: N(1)-(5-phospho-D-ribosyl)glycinamide from 5-phospho-alpha-D-ribose 1-diphosphate
Step 2 of 2: phosphoribosylamine--glycine ligase (EC 6.3.4.13). Genes: purD (SAMN05660226_02508, A0A1T5D047)
  5-phospho-beta-D-ribosylamine + glycine + ATP = N(1)-(5-phospho-beta-D-ribosyl)glycinamide + ADP + phosphate + H(+) [RHEA:17453]

Sub-pathway: formate from 10-formyl-5,6,7,8-tetrahydrofolate
Step 1 of 1: formyltetrahydrofolate deformylase (EC 3.5.1.10). Genes: purU (SAMN05660226_00238, A0A1T4ZWW1)
  (6R)-10-formyltetrahydrofolate + H2O = (6S)-5,6,7,8-tetrahydrofolate + formate + H(+) [RHEA:19833]

Pathway: IMP biosynthesis via de novo pathway (purine metabolism) in Parapedobacter luteus.
